Clusters of the STRING functional association network
Organism: Pan troglodytes

Cytosolic small ribosomal subunit: RPS8, RPS25, RPS15A, RPS11, LOC458388, RPS12, RPS4X, RPS29, ENSPTRP00000057704, ENSPTRP00000060412, ENSPTRP00000060647, RPS28, LOC101057058, FAU, ENSPTRP00000063541, LOC741438, ENSPTRP00000067175, RPS14, LOC739202, ENSPTRP00000070129, ENSPTRP00000071409, RPS20, ENSPTRP00000071925, RPS13, RPS5, ENSPTRP00000077105, LOC101058615, ENSPTRP00000081286, LOC100610178, RPS19, ENSPTRP00000090115, RPS23, LOC468581, RPS9-2, RPS16
Cross-presentation of soluble exogenous antigens (endosomes): PSMB2, PSMB4, PSMA1, PSMC3, POMP, PSMA6, PSMA3, PSMC1, PSMA4, PSMD7, PSMD11, PSMD3, PSMA8, PSMD8, PSMD14, PSMD1, PSMA7, ADRM1, PSMD6, PSMD2, UBLCP1, PSMB8, PSMB9, PSMB1, PSMC2, PSMB7, PSMB10, PSMA2, KIAA2012, LOC107973920, USP14, PSMC5, ENSPTRP00000062484, PSMD5, ENSPTRP00000064540, ENSPTRP00000065241, ENSPTRP00000067920, PSMB6, ENSPTRP00000069172, PSMB3, LOC470312, PSMD13, ENSPTRP00000074972, MPND, ENSPTRP00000076582, PSMD12, PSMA5, CK820_G0002453, ENSPTRP00000082443, UCHL5, ENSPTRP00000085348, ENSPTRP00000086535, LOC101059795, PSMC4, PSMB5, PSMC6, ENSPTRP00000090249, PSMD4, ENSPTRP00000091341
Cytosolic small ribosomal subunit: LOC458388, RPS12, ENSPTRP00000057704, ENSPTRP00000060412, ENSPTRP00000060647, LOC101057058, FAU, LOC741438, RPS14, LOC739202, ENSPTRP00000071409, ENSPTRP00000071925, RPS5, LOC101058615, RPS19, ENSPTRP00000090115, RPS23, RPS16
Regulation of ornithine decarboxylase (ODC): PSMB2, PSMB4, PSMA1, PSMC3, POMP, PSMA6, PSMA3, PSMC1, PSMA4, PSMD7, PSMD11, PSMD3, PSMA8, PSMD8, PSMD14, PSMD1, PSMA7, ADRM1, PSMD6, PSMD2, PSMB8, PSMB9, PSMB1, PSMC2, PSMB7, PSMB10, PSMA2, LOC107973920, USP14, PSMC5, PSMD5, ENSPTRP00000064540, ENSPTRP00000065241, ENSPTRP00000067920, PSMB6, ENSPTRP00000069172, PSMB3, LOC470312, PSMD13, ENSPTRP00000074972, ENSPTRP00000076582, PSMD12, PSMA5, CK820_G0002453, ENSPTRP00000082443, ENSPTRP00000085348, ENSPTRP00000086535, LOC101059795, PSMC4, PSMB5, PSMC6, ENSPTRP00000090249, PSMD4, ENSPTRP00000091341
Regulation of ornithine decarboxylase (ODC): PSMB2, PSMB4, PSMA1, PSMC3, PSMA6, PSMA3, PSMC1, PSMA4, PSMD7, PSMD11, PSMD3, PSMA8, PSMD8, PSMD14, PSMD1, PSMA7, ADRM1, PSMD6, PSMD2, PSMB9, PSMB1, PSMC2, PSMB7, PSMA2, USP14, PSMC5, PSMD5, ENSPTRP00000064540, ENSPTRP00000065241, ENSPTRP00000067920, PSMB6, ENSPTRP00000069172, PSMB3, LOC470312, PSMD13, ENSPTRP00000074972, ENSPTRP00000076582, PSMD12, PSMA5, CK820_G0002453, ENSPTRP00000082443, ENSPTRP00000085348, ENSPTRP00000086535, LOC101059795, PSMC4, PSMB5, PSMC6, PSMD4, ENSPTRP00000091341
Proteasome, and Proteasome regulatory particle, base subcomplex: PSMB2, PSMB4, PSMA1, PSMC3, PSMA6, PSMA3, PSMA4, PSMD7, PSMD11, PSMD3, PSMA8, PSMD8, PSMD14, PSMD1, PSMA7, ADRM1, PSMD6, PSMD2, PSMB9, PSMB1, PSMC2, PSMB7, PSMA2, USP14, PSMC5, PSMD5, ENSPTRP00000064540, ENSPTRP00000065241, PSMB6, ENSPTRP00000069172, PSMB3, LOC470312, PSMD13, ENSPTRP00000076582, PSMD12, PSMA5, CK820_G0002453, ENSPTRP00000082443, ENSPTRP00000086535, LOC101059795, PSMC4, PSMB5, PSMC6, PSMD4
Proteasome: PSMB2, PSMB4, PSMA1, PSMA6, PSMA3, PSMA4, PSMD7, PSMD11, PSMD3, PSMA8, PSMD14, PSMD1, PSMA7, PSMD6, PSMD2, PSMB9, PSMB1, PSMC2, PSMB7, PSMA2, USP14, PSMC5, ENSPTRP00000064540, ENSPTRP00000065241, PSMB6, PSMB3, PSMD13, ENSPTRP00000076582, PSMD12, PSMA5, ENSPTRP00000086535, PSMC4, PSMB5, PSMC6
Threonine protease: PSMB2, PSMB4, PSMA1, PSMA6, PSMA3, PSMA4, PSMA7, PSMB1, PSMA2, PSMC5, PSMB6, PSMB3, PSMA5, PSMB5
Proteasome alpha-subunit, N-terminal domain, and Proteasome B-type subunit: PSMB2, PSMB4, PSMA1, PSMA6, PSMA3, PSMA7, PSMA5
Proteasome regulatory particle: PSMD7, PSMD11, PSMD3, PSMD14, PSMD1, PSMD6, PSMD2, PSMC2, USP14, ENSPTRP00000064540, ENSPTRP00000065241, PSMD13, PSMD12, ENSPTRP00000086535, PSMC4, PSMC6
Proteasome regulatory particle: PSMD7, PSMD11, PSMD3, PSMD14, PSMD1, PSMD6, ENSPTRP00000064540, PSMD13, PSMD12, PSMC4, PSMC6
Mixed, incl. Small ribosomal subunit rRNA binding, and Ribosomal protein S9: RPS12, ENSPTRP00000060412, ENSPTRP00000060647, LOC101057058, FAU, RPS14, ENSPTRP00000071409, ENSPTRP00000071925, RPS5, LOC101058615, RPS19, RPS23, RPS16
Mixed, incl. Rpn11/EIF3F, C-terminal, and 26S proteasome subunit RPN7: PSMD7, PSMD11, PSMD14, PSMD6, PSMD13, PSMC6
Proteasome regulatory particle, base subcomplex, and Proteasome regulatory particle, lid subcomplex: PSMC3, PSMD8, ADRM1, PSMD5, ENSPTRP00000069172, LOC470312, CK820_G0002453, ENSPTRP00000082443, LOC101059795, PSMD4
Proteasomal ATPase OB C-terminal domain, and Proteasome/cyclosome repeat: PSMC3, ENSPTRP00000069172, CK820_G0002453, ENSPTRP00000082443, LOC101059795
Mixed, incl. Ribosomal protein S11, and Ribosomal protein S30: ENSPTRP00000060412, ENSPTRP00000060647, LOC101057058, FAU, RPS14, RPS5, RPS23
Proteasome subunit, and Spermatoproteasome complex: POMP, PSMB8, PSMB10, LOC107973920, ENSPTRP00000090249
Mixed, incl. Ubiquilin, and Ubiquitin conjugation factor E4: UBE4B, UBQLN4, UBE4A, RAD23A, NGLY1, UBQLN1, UBL7, ATXN3, UBQLN3, UBQLN2, DESI1-2, ENSPTRP00000079937
Ubiquilin, and Ubiquitin conjugation factor E4: UBE4B, UBQLN4, UBE4A, UBQLN1, UBL7, UBQLN3
Mixed, incl. Ubiquitin conjugating enzyme activity, and Ubiquitin domain: UBE2D1, TRIM5, UBE2L6, UBE2N, ENSPTRP00000009793, OTUB2, ARIH1, TRAF7, RNF165, CDC34, RPS27A, RNF114, RAD18, UBE2E1, UBA7, UBA6, UBE2D2, UBD, UBE2R2, UBE2W, HLTF, CK820_G0054574, UBE2NL, UBC, UBE2V1-2, LOC129136167, KXD1, ISG15, UBE2H, ENSPTRP00000061118, UBA1, ENSPTRP00000067246, ENSPTRP00000067263, UBE2L5, ENSPTRP00000069792, RNF217, UBE2E3, ENSPTRP00000071568, ENSPTRP00000072310, KATNAL2, UBE2B, ENSPTRP00000077390, ENSPTRP00000078047, UBE2V1, UBE2V2, ENSPTRP00000082317, CCDC197, UBE2N-2, UBE2D4, UBE2E2, BIRC6, UBE2K, RNF4, ENSPTRP00000090482, ZFAND4
Mixed, incl. Ubiquitin-conjugating enzyme E2, and Ubiquitin domain: TRIM5, UBE2L6, UBE2N, ENSPTRP00000009793, OTUB2, ARIH1, TRAF7, CDC34, RPS27A, RAD18, UBE2E1, UBA7, UBA6, UBE2D2, UBD, UBE2R2, UBE2W, HLTF, CK820_G0054574, UBE2NL, UBC, UBE2V1-2, LOC129136167, KXD1, ISG15, UBE2H, ENSPTRP00000061118, UBA1, ENSPTRP00000067263, UBE2L5, ENSPTRP00000069792, UBE2E3, ENSPTRP00000071568, ENSPTRP00000072310, KATNAL2, UBE2B, ENSPTRP00000077390, ENSPTRP00000078047, UBE2V1, UBE2V2, CCDC197, UBE2N-2, UBE2D4, UBE2E2, BIRC6, UBE2K, ENSPTRP00000090482, ZFAND4
Mixed, incl. Ubiquitin-conjugating enzyme E2, and Ubiquitin domain: UBE2L6, UBE2N, ENSPTRP00000009793, ARIH1, TRAF7, CDC34, RPS27A, RAD18, UBE2E1, UBA7, UBA6, UBD, UBE2R2, UBE2W, HLTF, CK820_G0054574, UBE2NL, UBC, UBE2V1-2, LOC129136167, KXD1, ISG15, UBE2H, ENSPTRP00000061118, UBA1, ENSPTRP00000067263, UBE2L5, ENSPTRP00000069792, UBE2E3, ENSPTRP00000071568, ENSPTRP00000072310, KATNAL2, UBE2B, ENSPTRP00000078047, UBE2V1, UBE2V2, UBE2N-2, UBE2E2, BIRC6, UBE2K, ENSPTRP00000090482, ZFAND4
Mixed, incl. Ubiquitin-conjugating enzyme E2, and Ubiquitin domain: UBE2L6, UBE2N, ARIH1, TRAF7, CDC34, RPS27A, RAD18, UBA7, UBA6, UBD, UBE2R2, UBE2W, HLTF, CK820_G0054574, UBE2NL, UBC, UBE2V1-2, LOC129136167, KXD1, ISG15, UBE2H, ENSPTRP00000061118, UBA1, ENSPTRP00000067263, UBE2L5, ENSPTRP00000071568, KATNAL2, UBE2B, ENSPTRP00000078047, UBE2V1, UBE2V2, UBE2N-2, BIRC6, UBE2K, ENSPTRP00000090482, ZFAND4
Mixed, incl. Ubiquitin domain, and Ubiquitin-activating enzyme E1: UBE2L6, ARIH1, TRAF7, CDC34, RPS27A, UBA7, UBA6, UBD, UBE2R2, CK820_G0054574, UBC, KXD1, ISG15, UBA1, ENSPTRP00000067263, UBE2L5, ENSPTRP00000071568, KATNAL2, ENSPTRP00000078047, BIRC6, UBE2K, ZFAND4
Mixed, incl. Ubiquitin domain, and Ubiquitin-activating enzyme E1: UBE2L6, ARIH1, CDC34, RPS27A, UBA7, UBA6, UBD, UBE2R2, CK820_G0054574, UBC, KXD1, ISG15, UBA1, ENSPTRP00000067263, UBE2L5, UBE2K
Ubiquitin domain, and Ubiquitin-activating enzyme E1: UBE2L6, RPS27A, UBA7, CK820_G0054574, UBC, KXD1, ISG15, UBA1, ENSPTRP00000067263, UBE2K
Modulation by Mtb of host immune system, and Ubiquitin-activating enzyme E1, conserved site: RPS27A, UBC, KXD1, UBA1, ENSPTRP00000067263
Mixed, incl. Bovine L40 has been identified as a secondary RNA binding protein (PMID:3129699). L40 is fused to a ubiquitin protein (PMID:7488009)., and AN1-like Zinc finger: TRAF7, ENSPTRP00000071568, KATNAL2, ENSPTRP00000078047, BIRC6, ZFAND4
UBC13-MMS2 complex, and Ubiquitin conjugating enzyme complex: UBE2N, RAD18, HLTF, UBE2NL, LOC129136167, ENSPTRP00000061118, UBE2B, UBE2V1, UBE2V2, UBE2N-2, ENSPTRP00000090482
UBC13-MMS2 complex, and Rad18-like CCHC zinc finger: RAD18, HLTF, UBE2B, UBE2N-2, ENSPTRP00000090482
Mixed, incl. Josephin domain DUBs, and Peptidase family C78: USP2, JOSD2, USP20, OTUD5, USP5, STAMBPL1, ENSPTRP00000067636, ENSPTRP00000077224, ZUP1, USP28, UCHL1
Mixed, incl. Peptidase family C78, and Ubiquitinyl hydrolase: USP5, ENSPTRP00000067636, ENSPTRP00000077224, ZUP1, UCHL1
Inactivation of APC/C via direct inhibition of the APC/C complex: FAM89A, FAM89B, ANAPC5, UBE2S, ANAPC13, ANAPC4, CDC23, FBXO5, CDC26, ANAPC2, ANAPC11, ANAPC7, CK820_G0049698, ENSPTRP00000062045, CDC16, ANAPC1-2, ENSPTRP00000065573, ENSPTRP00000066363, ANAPC15-2, ANAPC10, ANAPC15, ENSPTRP00000070201, ENSPTRP00000070739, ENSPTRP00000071420, ANAPC1, ENSPTRP00000073926, UBE2C, LOC104004516, LOC107969904, ENSPTRP00000077430, ANAPC16, LOC737111, ENSPTRP00000081070, SOWAHB, ENSPTRP00000082326, CDC27, ENSPTRP00000085851, ENSPTRP00000087618, CK820_G0049698-2, ENSPTRP00000088633, ENSPTRP00000088728, ENSPTRP00000088837, ENSPTRP00000093436
Anaphase-promoting complex-dependent catabolic process: FAM89A, FAM89B, ANAPC5, UBE2S, ANAPC13, ANAPC4, CDC23, FBXO5, CDC26, ANAPC2, ANAPC11, ANAPC7, CK820_G0049698, ENSPTRP00000062045, CDC16, ANAPC1-2, ENSPTRP00000065573, ENSPTRP00000066363, ANAPC15-2, ANAPC10, ANAPC15, ENSPTRP00000070201, ENSPTRP00000070739, ENSPTRP00000071420, ANAPC1, ENSPTRP00000073926, UBE2C, LOC104004516, LOC107969904, ANAPC16, LOC737111, CDC27, ENSPTRP00000087618, CK820_G0049698-2, ENSPTRP00000088633, ENSPTRP00000088728, ENSPTRP00000088837, ENSPTRP00000093436
Anaphase-promoting complex: FAM89A, FAM89B, ANAPC5, UBE2S, ANAPC13, ANAPC4, CDC23, FBXO5, CDC26, ANAPC2, ANAPC11, ANAPC7, ENSPTRP00000062045, CDC16, ANAPC1-2, ENSPTRP00000065573, ANAPC15-2, ANAPC10, ANAPC15, ENSPTRP00000071420, ANAPC1, ENSPTRP00000073926, UBE2C, LOC104004516, LOC107969904, ANAPC16, LOC737111, CDC27, ENSPTRP00000087618, ENSPTRP00000088633, ENSPTRP00000088837, ENSPTRP00000093436
Anaphase-promoting complex: ANAPC5, UBE2S, ANAPC13, ANAPC4, CDC23, FBXO5, CDC26, ANAPC2, ANAPC11, ANAPC7, ENSPTRP00000062045, CDC16, ANAPC1-2, ANAPC15-2, ANAPC10, ANAPC15, ENSPTRP00000071420, ANAPC1, ENSPTRP00000073926, UBE2C, LOC104004516, LOC107969904, ANAPC16, LOC737111, CDC27, ENSPTRP00000088633, ENSPTRP00000088837
Anaphase-promoting complex: ANAPC5, UBE2S, ANAPC13, ANAPC4, CDC23, FBXO5, CDC26, ANAPC2, ANAPC11, ANAPC7, ENSPTRP00000062045, CDC16, ANAPC1-2, ANAPC15-2, ANAPC10, ANAPC15, ANAPC1, LOC104004516, LOC107969904, ANAPC16, LOC737111, CDC27
Anaphase-promoting complex: ANAPC5, ANAPC13, ANAPC4, CDC23, CDC26, ANAPC2, ANAPC11, ANAPC7, ENSPTRP00000062045, CDC16, ANAPC1-2, ANAPC10, ANAPC15, ANAPC1, LOC107969904, ANAPC16, CDC27
Anaphase-promoting complex: ANAPC5, ANAPC13, ANAPC4, CDC23, CDC26, ANAPC2, ANAPC11, CDC16, ANAPC10, ANAPC1, CDC27
Metaphase/anaphase transition of cell cycle, and Anaphase-promoting complex: ANAPC5, ANAPC13, CDC23, CDC26, ANAPC2, CDC16
